phaeogem Schizocladia ischiensis: 2-oxoglutarate decarboxylation to succinyl-CoA
Organism: Schizocladia ischiensis
3 reactions and 10 genes.

reaction | equation | compartment | EC | gene rule | PMID
2-ketoglutarate dehydrogenase | 2-oxoglutarate + a [2-oxoglutarate dehydrogenase E2 protein] N6-lipoyl-L-lysine + H+ -> a [2-oxoglutarate dehydrogenase E2 protein] N6-S-succinyldihydrolipoyl-L-lysine + CO2 | cytosol | - | (S_ischiensis_contig109_1943_1) or (S_ischiensis_contig24_7349_1 and S_ischiensis_contig6_16280_1) or (S_ischiensis_contig6_16281_1) or (S_ischiensis_contig6_16280_1) or (S_ischiensis_contig83_19950_1) or (S_ischiensis_contig6_16281_1 and S_ischiensis_contig24_7349_1 and S_ischiensis_contig6_16280_1) or (S_ischiensis_contig6_16282_1) | -
dihydrolipoamide S-succinyltransferase | CoA + a [2-oxoglutarate dehydrogenase E2 protein] N6-S-succinyldihydrolipoyl-L-lysine -> succinyl-CoA + a [2-oxoglutarate dehydrogenase E2 protein] N6-dihydrolipoyl-L-lysine | cytosol | - | (S_ischiensis_contig31_9984_1) or (S_ischiensis_contig63_17118_1) | -
RXN-7716 | a [2-oxoglutarate dehydrogenase E2 protein] N6-dihydrolipoyl-L-lysine + NAD+ -> a [2-oxoglutarate dehydrogenase E2 protein] N6-lipoyl-L-lysine + NADH + H+ | cytosol | - | (S_ischiensis_contig32_10124_1) or (S_ischiensis_contig109_1943_1) or (S_ischiensis_contig13_3079_1) | -